Lysine metabolism in Croceitalea dokdonensis DOKDO 023
Subsystem of EMBL GEMs Croceitalea dokdonensis DOKDO 023, a genome-scale metabolic model of Croceitalea dokdonensis DOKDO 023. It holds 16 reactions and 8 genes.
The model file names no subsystems; reactions are grouped by the subsystem or pathway that their identifiers have in BiGG, VMH, KEGG or MetaCyc, so a group may be only a fragment of its pathway.

reaction | equation | compartment | EC | gene rule | PMID
Lysine oxygenase | L-Lysine + O2 => CO2 + H+ + H2O + 5-Aminopentanamide | cytosol | 1.13.12.2 | - | -
APENTAMAH | H2O + 5-Aminopentanamide => 5-Aminopentanoate + Ammonia | cytosol | 3.5.1.30 | - | -
5-aminopentanoate:2-oxoglutarate aminotransferase | 2-Oxoglutarate + 5-Aminopentanoate <=> L-Glutamate + 5-Oxopentanoate | cytosol | 2.6.1.48 | - | -
2 aminoadipate transaminase | L-Glutamate + 2 Oxoadipate <=> 2-Oxoglutarate + L 2 Aminoadipate | cytosol | 2.6.1.39 | - | -
D Lysine2 oxoglutarate aminotransferase | 2-Oxoglutarate + D-Lysine <=> D-Glutamate + 6-Amino-2-oxohexanoate | cytosol | - | - | -
PPD2CSPp spontaneous cyclization reaction | 6-Amino-2-oxohexanoate <=> H2O + Delta1-Piperideine-2-carboxylate | cytosol | - | - | -
L PipecolateNADP 2 oxidoreductase | H+ + NADPH + Delta1-Piperideine-2-carboxylate => NADP+ + L-Pipecolate | cytosol | 1.5.1.21 | - | -
L Pipecolateoxygen 1 6 oxidoreductase | O2 + L-Pipecolate => H+ + Hydrogen peroxide + 2,3,4,5-Tetrahydropyridine-2-carboxylate | cytosol | 1.5.3.7 | WP_054558960.1 | -
AAPSAS | H+ + H2O + 2,3,4,5-Tetrahydropyridine-2-carboxylate <=> L 2 Aminoadipate 6 semialdehyde | cytosol | 1.2.1.31, 1.4.1.18 | - | -
L-aminoadipate-semialdehyde dehydrogenase (NADH) | H2O + NAD+ + L 2 Aminoadipate 6 semialdehyde => 2 H+ + NADH + L 2 Aminoadipate | cytosol | 1.2.1.31 | WP_054558576.1 | -
Glutarate-semialdehyde:NAD+ oxidoreductase | H2O + NAD+ + 5-Oxopentanoate => 2 H+ + NADH + Glutarate | cytosol | 1.2.1.20 | WP_054558935.1 or WP_054560228.1 | -
Glutaryl-CoA synthetase | ATP + CoA + Glutarate => ADP + Phosphate + Glutaryl-CoA | cytosol | 6.2.1.6 | WP_054557548.1 | -
Glutaryl-CoA dehydrogenase (citosol) | FAD + H+ + Glutaryl-CoA => Crotonoyl-CoA + CO2 + FADH2 | cytosol | 1.3.99.7 | WP_054559049.1 | -
Lysine racemase | L-Lysine <=> D-Lysine | cytosol | 5.1.1.9 | - | -
2 Oxoadipatelipoamde 2 oxidoreductase decarboxylating and acceptor succinylating | H+ + 2 Oxoadipate + Lipoamide => CO2 + S-Glutaryldihydrolipoamide | cytosol | 1.2.4.2 | WP_054559606.1 | -
Glutaryl CoAdihydrolipoamide S succinyltransferase | CoA + S-Glutaryldihydrolipoamide => Dihydrolipoamide + Glutaryl-CoA | cytosol | 2.3.1.61 | WP_054559604.1 | -

Genes: WP_054558576.1, WP_054557548.1, WP_054559604.1, WP_054559049.1, WP_054558960.1, WP_054559606.1, WP_054558935.1, WP_054560228.1